# Coenzyme metabolism > NAD/NADP biosynthesis > nicotinamide/nicotinate mononucleotide adenylyltransferase

Organism: Chenopodium quinoa
Source: MapMan bin assignment (MapMan store resource 546)

Genes assigned to this bin (2):
- aur62004423-ra
- aur62022629-ra

Identifier: 7.9.3
Parent bin: Coenzyme metabolism > NAD/NADP biosynthesis
